# Cysteine and methionine metabolism - Corynebacterium cystitidis
KEGG pathway ccys00270
Organism: Corynebacterium cystitidis (Prokaryotes > Bacteria > Actinomycetota > Corynebacterium)
Genes are placed on KEGG's reference pathway by orthology. The organism may not use every step.
Class: Metabolism > Amino acid metabolism

[Methionine biosynthesis, aspartate => homoserine => methionine (module M00017, complete in this genome)]
(1) L-Aspartate => 4-Phospho-L-aspartate. ATP + L-Aspartate <=> ADP + 4-Phospho-L-aspartate (R00480, EC 2.7.2.4). Catalysed by aspartate kinase: lysC (SAMEA4530656_2341).
(2) 4-Phospho-L-aspartate => L-Aspartate 4-semialdehyde. L-Aspartate 4-semialdehyde + Orthophosphate + NADP+ <=> 4-Phospho-L-aspartate + NADPH + H+ (R02291, EC 1.2.1.11). Catalysed by aspartate-semialdehyde dehydrogenase: asd (SAMEA4530656_2340).
(3) L-Aspartate 4-semialdehyde <=> L-Homoserine. L-Homoserine + NAD+ <=> L-Aspartate 4-semialdehyde + NADH + H+ (R01773, EC 1.1.1.3). Catalysed by homoserine dehydrogenase: hom (SAMEA4530656_1370). Alternatively: L-Homoserine + NADP+ <=> L-Aspartate 4-semialdehyde + NADPH + H+ (R01775, EC 1.1.1.3). Catalysed by homoserine dehydrogenase: hom.
(4) L-Homoserine <=> O-Succinyl-L-homoserine. Succinyl-CoA + L-Homoserine <=> CoA + O-Succinyl-L-homoserine (R01777, EC 2.3.1.46). Catalysed by homoserine O-acetyltransferase/O-succinyltransferase: metX (SAMEA4530656_1915).
(5) O-Succinyl-L-homoserine => L-Cystathionine. O-Succinyl-L-homoserine + L-Cysteine <=> L-Cystathionine + Succinate (R03260, EC 2.5.1.48). Catalysed by cystathionine gamma-synthase: metB (SAMEA4530656_0377).
(6) From the product of step 3: L-Homoserine => O-Phospho-L-homoserine. ATP + L-Homoserine <=> ADP + O-Phospho-L-homoserine (R01771, EC 2.7.1.39). Catalysed by homoserine kinase: thrB (SAMEA4530656_1369).
(7) O-Phospho-L-homoserine => L-Cystathionine. Reaction R13363. No gene is listed for this step.
(8) L-Cystathionine => L-Homocysteine. L-Cystathionine + H2O <=> L-Homocysteine + Ammonia + Pyruvate (R01286, EC 4.4.1.13). Catalysed by cysteine-S-conjugate beta-lyase: patB (SAMEA4530656_0490).
(9) L-Homocysteine => L-Methionine. 5-Methyltetrahydropteroyltri-L-glutamate + L-Homocysteine <=> Tetrahydropteroyltri-L-glutamate + L-Methionine (R04405, EC 2.1.1.14). Catalysed by 5-methyltetrahydropteroyltriglutamate--homocysteine methyltransferase: SAMEA4530656_0757, metE (SAMEA4530656_2572).

[Cysteine biosynthesis, serine => cysteine (module M00021, complete in this genome)]
(1) L-Serine <=> O-Acetyl-L-serine. L-Serine + Acetyl-CoA <=> O-Acetyl-L-serine + CoA (R00586, EC 2.3.1.30). Catalysed by serine O-acetyltransferase: cysE (SAMEA4530656_0285).
(2) O-Acetyl-L-serine + Hydrogen sulfide => L-Cysteine. O-Acetyl-L-serine + Hydrogen sulfide <=> L-Cysteine + Acetate (R00897, EC 2.5.1.47). Catalysed by cysteine synthase: cysK1 (SAMEA4530656_0286).

[Methionine degradation (module M00035, partly present)]
(1) L-Methionine => S-Adenosyl-L-methionine. Orthophosphate + Diphosphate + S-Adenosyl-L-methionine <=> ATP + L-Methionine + H2O (R00177, EC 2.5.1.6). Catalysed by S-adenosylmethionine synthetase: metK (SAMEA4530656_1022).
(2) S-Adenosyl-L-methionine => S-Adenosyl-L-homocysteine. S-Adenosyl-L-methionine + DNA cytosine <=> S-Adenosyl-L-homocysteine + 5-Methylcytosine in DNA (R04858, EC 2.1.1.37). Catalysed by DNA (cytosine-5)-methyltransferase 1: hhaIM (SAMEA4530656_1402), bspRIM (SAMEA4530656_1408).
(3) S-Adenosyl-L-homocysteine => L-Homocysteine. S-Adenosyl-L-homocysteine + H2O <=> Adenosine + L-Homocysteine (R00192, EC 3.13.2.1). Catalysed by adenosylhomocysteinase: ahcY (SAMEA4530656_1773).
(4) L-Serine + L-Homocysteine => L-Cystathionine. Reaction R01290. No gene is listed for this step.

[Further reactions]
- 5'-Methylthioadenosine => S-Methyl-5-thio-D-ribose 1-phosphate. 5'-Methylthioadenosine + Orthophosphate <=> Adenine + S-Methyl-5-thio-D-ribose 1-phosphate (R01402, EC 2.4.2.28). Catalysed by purine-nucleoside/S-methyl-5'-thioadenosine phosphorylase / adenosine deaminase: yfiH (SAMEA4530656_0737).
- Methanethiol => L-Methionine. O-Acetyl-L-homoserine + Methanethiol <=> L-Methionine + Acetate (R00651, EC 2.5.1.49). Catalysed by O-acetylhomoserine (thiol)-lyase: metY (SAMEA4530656_0385), metZ (SAMEA4530656_1914).
- L-Homoserine => O-Acetyl-L-homoserine. Acetyl-CoA + L-Homoserine <=> CoA + O-Acetyl-L-homoserine (R01776, EC 2.3.1.31). Catalysed by homoserine O-acetyltransferase/O-succinyltransferase: metX.
- O-Acetyl-L-homoserine => L-Homocysteine. O-Acetyl-L-homoserine + Hydrogen sulfide <=> L-Homocysteine + Acetate (R01287, EC 2.5.1.49). Catalysed by O-acetylhomoserine (thiol)-lyase: metY, metZ.
- O-Acetyl-L-homoserine => L-Homocysteine. O-Acetyl-L-homoserine + Thiosulfate + Thioredoxin + H+ <=> L-Homocysteine + Sulfite + Thioredoxin disulfide + Acetate (R02026). Catalysed by cystathionine gamma-synthase: metB; O-acetylhomoserine (thiol)-lyase: metY, metZ.
- O-Acetyl-L-homoserine => L-Cystathionine. O-Acetyl-L-homoserine + L-Cysteine <=> L-Cystathionine + Acetate (R03217, EC 2.5.1.48). Catalysed by cystathionine gamma-synthase: metB.
- O-Succinyl-L-homoserine => 2-Oxobutanoate. O-Succinyl-L-homoserine + H2O <=> 2-Oxobutanoate + Succinate + Ammonia (R00999, EC 2.5.1.48). Catalysed by cystathionine gamma-synthase: metB.
- 2-Oxobutanoate <=> (S)-2-Aminobutanoate. (S)-2-Aminobutanoate + 2-Oxoglutarate <=> 2-Oxobutanoate + L-Glutamate (R10991, EC 2.6.1.42). Catalysed by branched-chain amino acid aminotransferase: ilvE_2 (SAMEA4530656_0695).
- O-Succinyl-L-homoserine => L-Homocysteine. O-Succinyl-L-homoserine + Hydrogen sulfide <=> L-Homocysteine + Succinate (R01288, EC 2.5.1.48). Catalysed by cystathionine gamma-synthase: metB.
- L-Cysteine <=> Pyruvate. L-Cysteine + H2O <=> Hydrogen sulfide + Pyruvate + Ammonia (R00782, EC 4.4.1.13). Catalysed by cysteine-S-conjugate beta-lyase: patB.
- Mercaptopyruvate => 3-Mercaptolactate. 3-Mercaptolactate + NAD+ <=> Mercaptopyruvate + NADH + H+ (R03104, EC 1.1.1.27). Catalysed by L-lactate dehydrogenase: ldhP (SAMEA4530656_2800).
- Mercaptopyruvate => Pyruvate. Mercaptopyruvate + Thioredoxin <=> Hydrogen sulfide + Pyruvate + Thioredoxin disulfide (R03105, EC 2.8.1.2). Catalysed by thiosulfate/3-mercaptopyruvate sulfurtransferase: sseA_1 (SAMEA4530656_0078), sseA_2 (SAMEA4530656_1165), sseA_3 (SAMEA4530656_1870), sseA_4 (SAMEA4530656_1882).
- L-Cystine => Thiocysteine. L-Cystine + H2O <=> Pyruvate + Ammonia + Thiocysteine (R02408, EC 4.4.1.13). Catalysed by cysteine-S-conjugate beta-lyase: patB.
- O-Phospho-L-serine <=> 3-Phosphonooxypyruvate. O-Phospho-L-serine + 2-Oxoglutarate <=> 3-Phosphonooxypyruvate + L-Glutamate (R04173, EC 2.6.1.52). Catalysed by phosphoserine aminotransferase: serC (SAMEA4530656_1667).
- 3-Phosphonooxypyruvate <=> 3-Phospho-D-glycerate. 3-Phospho-D-glycerate + NAD+ <=> 3-Phosphonooxypyruvate + NADH + H+ (R01513, EC 1.1.1.95). Catalysed by D-3-phosphoglycerate dehydrogenase / 2-oxoglutarate reductase: serA (SAMEA4530656_1298).
- O-Phospho-L-serine => L-Cysteine. O-Phospho-L-serine + Hydrogen sulfide <=> L-Cysteine + Orthophosphate (R07274, EC 2.5.1.47). Catalysed by cysteine synthase: cysK1.
- (2R)-3-Sulfolactate <=> 3-Sulfopyruvate. (2R)-3-Sulfolactate + NAD+ <=> 3-Sulfopyruvate + NADH + H+ (R07136, EC 1.1.1.37). Catalysed by malate dehydrogenase: mdh (SAMEA4530656_0428).

[Modules complete in this genome]
- Cysteine biosynthesis, serine => cysteine (M00021)
- Methionine biosynthesis, aspartate => homoserine => methionine (M00017)
